Target: Nr1h4
Organism: Mus musculus (translated from human by orthology)
Evidence: text mining, prediction, high-throughput screens or automatic expansion of pathway diagrams; not curated as such by hand
Identifier: Q60641
Protein name: Bile acid receptor

Text-mined or predicted regulation:
- Bhlhe40 (Class E basic helix-loop-helix protein 40) represses transcription of Nr1h4 [GEREDB; PMID 19786558]
- Bhlhe41 (Class E basic helix-loop-helix protein 41) represses transcription of Nr1h4 [GEREDB; PMID 19786558]
- E2f4 (Transcription factor E2F4) regulates transcription of Nr1h4 [HTRIdb, PAZAR, DoRothEA confidence D; PMID 17531812]
- Hnf4a (Hepatocyte nuclear factor 4-alpha) induces transcription of Nr1h4 [ARACNe-GTEx, ExTRI, PAZAR, DoRothEA confidence D; PMID 15692145]
- Transcription factors without a cited paper, each regulates transcription of Nr1h4: Cebpa, Ctcf, E2f1, Egr1, Foxa1, Mitf, Tfap2c [PAZAR, DoRothEA confidence D]